Organism: Methylobacterium currus. Proteins placed by automatic annotation (unreviewed entries).

Sub-pathway: 2-hydroxy-3-oxobutyl phosphate from D-ribulose 5-phosphate
Step 1 of 1: 3,4-dihydroxy-2-butanone-4-phosphate synthase (EC 4.1.99.12). Genes: ribB (DA075_29865, A0A2R4WUI7)
  D-ribulose 5-phosphate = (2S)-2-hydroxy-3-oxobutyl phosphate + formate + H(+) [RHEA:18457]

Sub-pathway: 5-amino-6-(D-ribitylamino)uracil from GTP
Step 1 of 4: GTP cyclohydrolase II (EC 3.5.4.25). Genes: ribA (DA075_16140, A0A2R4WTP9)
  GTP + 4 H2O = 2,5-diamino-6-hydroxy-4-(5-phosphoribosylamino)-pyrimidine + formate + 2 phosphate + 3 H(+) [RHEA:23704]
Step 2 of 4: diaminohydroxyphosphoribosylaminopyrimidine deaminase (EC 3.5.4.26); 5-amino-6-(5-phosphoribosylamino)uracil reductase (EC 1.1.1.193). Genes: ribD (DA075_15265, A0A2R4WTM4)
  2,5-diamino-6-hydroxy-4-(5-phosphoribosylamino)-pyrimidine + H2O + H(+) = 5-amino-6-(5-phospho-D-ribosylamino)uracil + NH4(+) [RHEA:21868]
  5-amino-6-(5-phospho-D-ribitylamino)uracil + NADP(+) = 5-amino-6-(5-phospho-D-ribosylamino)uracil + NADPH + H(+) [RHEA:17845]

Sub-pathway: riboflavin from 2-hydroxy-3-oxobutyl phosphate and 5-amino-6-(D-ribitylamino)uracil
Step 1 of 2: 6,7-dimethyl-8-ribityllumazine synthase (EC 2.5.1.78). Genes: ribH (DA075_15200, A0A2R4WTM2)
  (2S)-2-hydroxy-3-oxobutyl phosphate + 5-amino-6-(D-ribitylamino)uracil = 6,7-dimethyl-8-(1-D-ribityl)lumazine + phosphate + 2 H2O + H(+) [RHEA:26152]

Not placed at a step:
Other members. Genes: DA075_31505 (A0A2R4WV61)

Pathway: riboflavin biosynthesis (cofactor biosynthesis) in Methylobacterium currus.
